GMP biosynthesis via salvage pathway in Rhodovulum marinum

Class: Purine metabolism. Proteins placed by automatic annotation (unreviewed entries).

Sub-pathway: GMP from guanine
Step 1 of 1: hypoxanthine phosphoribosyltransferase (EC 2.4.2.8); xanthine phosphoribosyltransferase (EC 2.4.2.22). Genes: gpt (EV662_103171, A0A4R2Q358)
  GMP + diphosphate = guanine + 5-phospho-alpha-D-ribose 1-diphosphate [RHEA:25424]
  IMP + diphosphate = hypoxanthine + 5-phospho-alpha-D-ribose 1-diphosphate [RHEA:17973]
  XMP + diphosphate = xanthine + 5-phospho-alpha-D-ribose 1-diphosphate [RHEA:10800]
